MapMan bin: Nucleotide metabolism > deoxynucleotides
Species: Eucalyptus grandis
Database: MapMan bin assignment (PLAZA 5.0)
Identifier: 6.3
Parent bin: Nucleotide metabolism
Child terms with annotated genes: Nucleotide metabolism > deoxynucleotides > biosynthesis (6); Nucleotide metabolism > deoxynucleotides > salvage pathway (8); Nucleotide metabolism > deoxynucleotides > catabolism (3)

Nucleotide metabolism > deoxynucleotides > biosynthesis (6):
- Eucgr.A01332
- LOC104415850 (ribonucleoside-diphosphate reductase large subunit)
- LOC104419138 (ribonucleoside-diphosphate reductase small chain)
- LOC104424921 (ribonucleoside-diphosphate reductase small chain A)
- LOC104448780 (putative bifunctional dihydrofolate reductase-thymidylate synthase)
- LOC104453306 (bifunctional dihydrofolate reductase-thymidylate synthase)

Nucleotide metabolism > deoxynucleotides > salvage pathway (8):
LOC104441490, LOC104450027, Eucgr.E00871, LOC104426190, LOC104434825, LOC104449502, LOC104437112, LOC104441361

Nucleotide metabolism > deoxynucleotides > catabolism (3):
- LOC104416874 (deoxycytidylate deaminase)
- LOC104422602 (deoxynucleoside triphosphate triphosphohydrolase SAMHD1 homolog)
- LOC104448747 (deoxyuridine 5'-triphosphate nucleotidohydrolase)
